One subsystem of Gut microbiome atlas model msp_0572, a genome-scale metabolic model of Lachnospira sp. 2789STDY5834967 / Clostridiales bacterium KLE1615 & 41 12 two minus (metagenomic species pangenome msp_0572): 16 reactions.
The model file names no subsystems; reactions are grouped by the subsystem or pathway that their identifiers have in BiGG, VMH, KEGG or MetaCyc, so a group may be only a fragment of its pathway.

reaction | equation | compartment | EC | gene rule | PMID
Hexosaminidase | H2O + Chitobiose → 2 N-Acetyl-D-glucosamine | cytosol | 3.2.1.52 | - | -
ATP:N-acetyl-D-glucosamine 6-phosphotransferase | ATP + N-Acetyl-D-glucosamine → ADP + N-Acetyl-D-glucosamine 6-phosphate | cytosol | 2.7.1.59 | - | -
N-Acetyl-D-glucosamine-6-phosphate amidohydrolase | H2O + N-Acetyl-D-glucosamine 6-phosphate → Acetate + D-Glucosamine phosphate | cytosol | 3.5.1.25 | - | -
D-Glucosamine-6-phosphate ketol-isomerase(deaminating) | H2O + D-Glucosamine phosphate ⇌ NH3 + D-fructose-6-phosphate | cytosol | 3.5.99.6 | - | -
D-Glucosamine 1-phosphate 1,6-phosphomutase | D-Glucosamine1-phosphate ⇌ D-Glucosamine phosphate | cytosol | 5.4.2.10, 5.4.2.2 | - | -
Protein-N(pai)-phosphohistidine:sugar N(pai)-phosphotransferase | H+ + N-Acetyl-D-glucosamine + Protein N-pros-phosphohistidine → N-Acetyl-D-glucosamine 6-phosphate + Protein histidine | cytosol | 2.7.1.69 | - | -
Protein-N(pai)-phosphohistidine:sugar N(pai)-phosphotransferase | N-Acetylmuramate + Protein N-pros-phosphohistidine ⇌ Protein histidine + MurNAc 6-phosphate | cytosol | 2.7.1.69 | - | -
N-acetylmuramate 6-phosphate hydrolase | H2O + MurNAc 6-phosphate → D-Lactate + N-Acetyl-D-glucosamine 6-phosphate | cytosol | 4.2.1.126 | - | -
ATP:D-galacturonate 1-phosphotransferase | ATP + D-Galacturonate → ADP + D-Galacturonate 1-phosphate | cytosol | 2.7.1.44 | - | -
CDPglucose 4,6-hydro-lyase | CDP-glucose → H2O + CDP-4-dehydro-6-deoxy-D-glucose | cytosol | 4.2.1.45 | - | -
CDP-4-dehydro-3,6-dideoxy-D-glucose:NAD+ 3-oxydoreductase | NADH + H+ + CDP-4-dehydro-6-deoxy-D-glucose → H2O + NAD + CDP-4-dehydro-3,6-dideoxy-D-glucose | cytosol | 1.17.1.1 | - | -
CDP-4-dehydro-3,6-dideoxy-D-glucose:NADP+ 3-oxydoreductase | NADPH + H+ + CDP-4-dehydro-6-deoxy-D-glucose → H2O + NADP + CDP-4-dehydro-3,6-dideoxy-D-glucose | cytosol | 1.17.1.1 | - | -
Acetyl-CoA:D-glucosamine-1-phosphate N-acetyltransferase | Acetyl-CoA + D-Glucosamine1-phosphate → CoA + H+ + N-Acetyl-D-glucosamine1-phosphate | cytosol | 2.3.1.157, 2.3.1.4 | - | -
UTP:N-acetyl-alpha-D-glucosamine-1-phosphate uridylyltransferase | UTP + N-Acetyl-D-glucosamine1-phosphate ⇌ PPi + UDP-N-acetylglucosamine | cytosol | 2.7.7.23 | - | -
Phosphoenolpyruvate:UDP-N-acetyl-D-glucosamine | UDP-N-acetylglucosamine + Phosphoenolpyruvate ⇌ Phosphate + H+ + UDP-N-acetylglucosamine enolpyruvate | cytosol | 2.5.1.7 | - | -
UDP-N-acetylmuramate:NADP+ oxidoreductase | NADPH + H+ + UDP-N-acetylglucosamine enolpyruvate → NADP + UDP-MurNAc | cytosol | 1.1.1.158 | - | -

Subsystem: Amino sugar and nucleotide sugar metabolism